L-methionine biosynthesis via salvage pathway in Rheinheimera mesophila

Class: Amino-acid biosynthesis. Proteins placed by automatic annotation (unreviewed entries).

Sub-pathway: S-methyl-5-thio-alpha-D-ribose 1-phosphate from S-methyl-5'-thioadenosine (hydrolase route)
Step 1 of 2: adenosylhomocysteine nucleosidase (EC 3.2.2.9); methylthioadenosine nucleosidase (EC 3.2.2.16). Genes: mtnN (EIK76_13400, A0A3P3QGA2)
  S-methyl-5'-thioadenosine + H2O = 5-(methylsulfanyl)-D-ribose + adenine [RHEA:13617]
  5'-deoxyadenosine + H2O = 5-deoxy-D-ribose + adenine [RHEA:29859]
  S-adenosyl-L-homocysteine + H2O = S-(5-deoxy-D-ribos-5-yl)-L-homocysteine + adenine [RHEA:17805]
